A KEGG organism pathway
Organism: Pseudomonas trivialis (Prokaryotes > Bacteria > other Gammaproteobacteria > Pseudomonas)
The steps and any description are KEGG's general ones. This genome's genes are matched to them by orthology.

## Reaction sequence 1
1) Oxaloacetate => Phosphoenolpyruvate. ATP + Oxaloacetate <=> ADP + Phosphoenolpyruvate + CO2 (R00341, EC 4.1.1.49). Catalysed by phosphoenolpyruvate carboxykinase (ATP): AA957_13105.
2) Phosphoenolpyruvate <=> 2-Phospho-D-glycerate. 2-Phospho-D-glycerate <=> Phosphoenolpyruvate + H2O (R00658, EC 4.2.1.11). Catalysed by enolase 1/2/3: eno (AA957_07655).
3) 2-Phospho-D-glycerate <=> 3-Phospho-D-glycerate (R01518, EC 5.4.2.12). Catalysed by 2,3-bisphosphoglycerate-independent phosphoglycerate mutase: AA957_12405.
4) 3-Phospho-D-glycerate <=> 3-Phospho-D-glyceroyl phosphate. ATP + 3-Phospho-D-glycerate <=> ADP + 3-Phospho-D-glyceroyl phosphate (R01512, EC 2.7.2.3). Catalysed by phosphoglycerate kinase: AA957_16525.
5) 3-Phospho-D-glyceroyl phosphate <=> D-Glyceraldehyde 3-phosphate. D-Glyceraldehyde 3-phosphate + Orthophosphate + NAD+ <=> 3-Phospho-D-glyceroyl phosphate + NADH + H+ (R01061, EC 1.2.1.12). Catalysed by glyceraldehyde 3-phosphate dehydrogenase (phosphorylating): AA957_06280, gapA (AA957_20040).
6) D-Glyceraldehyde 3-phosphate <=> Glycerone phosphate (R01015, EC 5.3.1.1). Catalysed by triosephosphate isomerase (TIM): AA957_18675.
7) Glycerone phosphate + D-Glyceraldehyde 3-phosphate <=> D-Fructose 1,6-bisphosphate. D-Fructose 1,6-bisphosphate <=> Glycerone phosphate + D-Glyceraldehyde 3-phosphate (R01068, EC 4.1.2.13). Catalysed by fructose-bisphosphate aldolase, class II: AA957_16540.
8) D-Fructose 1,6-bisphosphate => D-Fructose 6-phosphate. D-Fructose 1,6-bisphosphate + H2O <=> D-Fructose 6-phosphate + Orthophosphate (R00762, EC 3.1.3.11). Catalysed by fructose-1,6-bisphosphatase I: AA957_12325.

## Reaction sequence 2
1) Pyruvate + Thiamin diphosphate => 2-(alpha-Hydroxyethyl)thiamine diphosphate. Pyruvate + Thiamin diphosphate <=> 2-(alpha-Hydroxyethyl)thiamine diphosphate + CO2 (R00014, EC 1.2.4.1). Catalysed by pyruvate dehydrogenase E1 component: aceE (AA957_11775), aceE (AA957_25230).
2) 2-(alpha-Hydroxyethyl)thiamine diphosphate + Enzyme N6-(lipoyl)lysine <=> [Dihydrolipoyllysine-residue acetyltransferase] S-acetyldihydrolipoyllysine + Thiamin diphosphate (R03270, EC 1.2.4.1). Catalysed by pyruvate dehydrogenase E1 component: aceE.
3) [Dihydrolipoyllysine-residue acetyltransferase] S-acetyldihydrolipoyllysine <=> Acetyl-CoA + Enzyme N6-(dihydrolipoyl)lysine. Acetyl-CoA + Enzyme N6-(dihydrolipoyl)lysine <=> CoA + [Dihydrolipoyllysine-residue acetyltransferase] S-acetyldihydrolipoyllysine (R02569, EC 2.3.1.12). Catalysed by pyruvate dehydrogenase E2 component (dihydrolipoyllysine-residue acetyltransferase): AA957_02335, AA957_11780.
Alternative to steps 1-3: Pyruvate => Acetyl-CoA. Pyruvate + CoA + NAD+ <=> Acetyl-CoA + CO2 + NADH + H+ (R00209, EC 1.2.1.104). Catalysed by pyruvate dehydrogenase E1 component: aceE; dihydrolipoyl dehydrogenase: AA957_05115, AA957_03975; pyruvate dehydrogenase E2 component (dihydrolipoyllysine-residue acetyltransferase): AA957_02335, AA957_11780.
4) Enzyme N6-(dihydrolipoyl)lysine <=> Enzyme N6-(lipoyl)lysine. Enzyme N6-(dihydrolipoyl)lysine + NAD+ <=> Enzyme N6-(lipoyl)lysine + NADH + H+ (R07618, EC 1.8.1.4). Catalysed by dihydrolipoyl dehydrogenase: AA957_05115, AA957_03975.

## Reaction sequence 3 (genes listed for only part of it)
1) alpha-D-Glucose => alpha-D-Glucose 6-phosphate. ATP + alpha-D-Glucose <=> ADP + alpha-D-Glucose 6-phosphate (R01786, EC 2.7.1.2). Catalysed by glucokinase: AA957_20050.
2) alpha-D-Glucose 6-phosphate <=> D-Fructose 6-phosphate (R13199, EC 5.3.1.9). Catalysed by glucose-6-phosphate isomerase: AA957_18750.
3) D-Fructose 6-phosphate => D-Fructose 1,6-bisphosphate. Reaction R00756 or R05805. No gene is listed for this step.
4) D-Fructose 1,6-bisphosphate <=> Glycerone phosphate + D-Glyceraldehyde 3-phosphate. Reaction R01068 (AA957_16540), as in step 7 of reaction sequence 1.
5) Glycerone phosphate <=> D-Glyceraldehyde 3-phosphate. Reaction R01015 (AA957_18675), as in step 6 of reaction sequence 1.
6) D-Glyceraldehyde 3-phosphate <=> 3-Phospho-D-glyceroyl phosphate. Reaction R01061 (AA957_06280, gapA), as in step 5 of reaction sequence 1.
7) 3-Phospho-D-glyceroyl phosphate <=> 3-Phospho-D-glycerate. Reaction R01512 (AA957_16525), as in step 4 of reaction sequence 1.
8) 3-Phospho-D-glycerate <=> 2-Phospho-D-glycerate. Reaction R01518 (AA957_12405), as in step 3 of reaction sequence 1.
9) 2-Phospho-D-glycerate <=> Phosphoenolpyruvate. Reaction R00658 (eno), as in step 2 of reaction sequence 1.
10) Phosphoenolpyruvate => Pyruvate. ATP + Pyruvate <=> ADP + Phosphoenolpyruvate (R00200, EC 2.7.1.40). Catalysed by pyruvate kinase: AA957_05230, AA957_20115.

## Further reactions
alpha-D-Glucose <=> beta-D-Glucose (R01602, EC 5.1.3.3). Catalysed by aldose 1-epimerase: AA957_02955, AA957_04100, AA957_03585.
beta-D-Glucose => beta-D-Glucose 6-phosphate. ATP + beta-D-Glucose <=> ADP + beta-D-Glucose 6-phosphate (R01600, EC 2.7.1.2). Catalysed by glucokinase: AA957_20050.
alpha-D-Glucose 6-phosphate <=> beta-D-Glucose 6-phosphate (R02739, EC 5.1.3.15, 5.3.1.9). Catalysed by glucose-6-phosphate 1-epimerase: AA957_14880; glucose-6-phosphate isomerase: AA957_18750.
alpha-D-Glucose 6-phosphate <=> beta-D-Fructose 6-phosphate (R02740, EC 5.3.1.9). Catalysed by glucose-6-phosphate isomerase: AA957_18750.
D-Glyceraldehyde 3-phosphate => 3-Phospho-D-glycerate. D-Glyceraldehyde 3-phosphate + NADP+ + H2O <=> 3-Phospho-D-glycerate + NADPH + H+ (R01058, EC 1.2.1.9). Catalysed by glyceraldehyde-3-phosphate dehydrogenase (NADP+): AA957_25585.
Pyruvate <=> Phosphoenolpyruvate. ATP + Pyruvate + H2O <=> AMP + Phosphoenolpyruvate + Orthophosphate (R00199, EC 2.7.9.2). Catalysed by pyruvate, water dikinase: AA957_21730.
Acetyl-CoA => Acetate. ATP + Acetate + CoA <=> ADP + Acetyl-CoA + Orthophosphate (R00229, EC 6.2.1.13). Catalysed by acetate---CoA ligase (ADP-forming): AA957_03680.
Acetate => Acetyl-CoA. ATP + Acetate + CoA <=> AMP + Diphosphate + Acetyl-CoA (R00235, EC 6.2.1.1). Catalysed by acetyl-CoA synthetase: AA957_03195, AA957_21005, AA957_18745.
Acetaldehyde <=> Acetate. Acetaldehyde + NAD+ + H2O <=> Acetate + NADH + H+ (R00710, EC 1.2.1.3). Catalysed by aldehyde dehydrogenase (NAD+): AA957_24605.
Acetaldehyde <=> Acetate. Acetaldehyde + NADP+ + H2O <=> Acetate + NADPH + H+ (R00711, EC 1.2.1.-). Catalysed by aldehyde dehydrogenase: AA957_04145, AA957_17910.
Ethanol <=> Acetaldehyde. Ethanol + NADP+ <=> Acetaldehyde + NADPH + H+ (R00746, EC 1.1.1.2). Catalysed by alcohol dehydrogenase (NADP+): AA957_02780, AA957_21455.
Ethanol <=> Acetaldehyde. Ethanol + NAD+ <=> Acetaldehyde + NADH + H+ (R00754, EC 1.1.1.1). Catalysed by S-(hydroxymethyl)glutathione dehydrogenase / alcohol dehydrogenase: AA957_07635; alcohol dehydrogenase: AA957_07060.
D-Glucose 1-phosphate <=> alpha-D-Glucose 6-phosphate (R00959, EC 5.4.2.2). Catalysed by phosphoglucomutase: AA957_00370; phosphomannomutase / phosphoglucomutase: AA957_15200.
Ethanol <=> Acetaldehyde. Ethanol + 2 Ferricytochrome c <=> 2 Ferrocytochrome c + Acetaldehyde + 2 H+ (R05198, EC 1.1.2.8). Catalysed by alcohol dehydrogenase (cytochrome c): AA957_04165.
Ethanol => Acetaldehyde. Ethanol + Ubiquinone <=> Acetaldehyde + Ubiquinol (R09479, EC 1.1.5.5). Catalysed by alcohol dehydrogenase (quinone), cytochrome c subunit: AA957_03255, AA957_14170.

Name of this pathway: Glycolysis / Gluconeogenesis - Pseudomonas trivialis
KEGG pathway ptv00010
Class: Metabolism > Carbohydrate metabolism

## Modules complete in this genome
Glycolysis, core module involving three-carbon compounds (M00002)
Gluconeogenesis, oxaloacetate => fructose-6P (M00003)
Pyruvate oxidation, pyruvate => acetyl-CoA (M00307)
